MapMan bin: Multi-process regulation > circadian clock system > time-of-day-dependent expressed repressor (PRR)
Species: Zoysia japonica ssp. nagirizaki
Database: MapMan bin assignment (PLAZA 5.0)
Identifier: 27.1.4
Parent bin: Multi-process regulation > circadian clock system

Genes assigned to this bin (2):
- Zjn_sc00031.1.g01570.1.sm.mkhc
- Zjn_sc00205.1.g00010.1.sm.mkhc
